Organism: Amaranthus hypochondriacus
Source: PlantRegMap
Method: promoter scan with the factor's binding motif, no further support

Genes with the motif in their promoter (180):
AHYPO_016197, AHYPO_008618, AHYPO_017165, AHYPO_001433, AHYPO_007306, AHYPO_014287, AHYPO_012404, AHYPO_021925, AHYPO_005072, AHYPO_019248, AHYPO_014799, AHYPO_004031, AHYPO_016745, AHYPO_016836, AHYPO_008400, AHYPO_010339, AHYPO_004433, AHYPO_022247, AHYPO_015873, AHYPO_012493, AHYPO_021994, AHYPO_004074, AHYPO_004960, AHYPO_002209, AHYPO_019789,
AHYPO_022989, AHYPO_014950, AHYPO_008626, AHYPO_019047, AHYPO_006460, AHYPO_019263, AHYPO_007472, AHYPO_012973, AHYPO_014801, AHYPO_011710, AHYPO_004754, AHYPO_022755, AHYPO_021789, AHYPO_018145, AHYPO_005927, AHYPO_011004, AHYPO_006656, AHYPO_007523, AHYPO_007441, AHYPO_001383, AHYPO_009433, AHYPO_007922, AHYPO_003938, AHYPO_017197, AHYPO_017196,
AHYPO_014835, AHYPO_012818, AHYPO_019843, AHYPO_020196, AHYPO_010763, AHYPO_010440, AHYPO_013758, AHYPO_021785, AHYPO_013125, AHYPO_018235, AHYPO_018360, AHYPO_019675, AHYPO_000052, AHYPO_018279, AHYPO_015292, AHYPO_017301, AHYPO_005899, AHYPO_010912, AHYPO_017899, AHYPO_004305, AHYPO_007454, AHYPO_013013, AHYPO_010755, AHYPO_018033, AHYPO_007495,
AHYPO_012775, AHYPO_019301, AHYPO_022058, AHYPO_021382, AHYPO_011347, AHYPO_017203, AHYPO_000785, AHYPO_011550, AHYPO_006462, AHYPO_007250, AHYPO_018446, AHYPO_001951, AHYPO_001397, AHYPO_001805, AHYPO_007214, AHYPO_011681, AHYPO_006669, AHYPO_011034, AHYPO_012386, AHYPO_014607, AHYPO_004845, AHYPO_019009, AHYPO_009295, AHYPO_012381, AHYPO_022997,
AHYPO_004771, AHYPO_009945, AHYPO_010264, AHYPO_018811, AHYPO_006846, AHYPO_013846, AHYPO_018556, AHYPO_009255, AHYPO_001203, AHYPO_014502, AHYPO_016368, AHYPO_014949, AHYPO_000778, AHYPO_001996, AHYPO_008310, AHYPO_016670, AHYPO_022860, AHYPO_009067, AHYPO_021467, AHYPO_004594, AHYPO_004247, AHYPO_003007, AHYPO_011429, AHYPO_014866, AHYPO_022086,
AHYPO_000744, AHYPO_019159, AHYPO_022754, AHYPO_014841, AHYPO_018655, AHYPO_007233, AHYPO_000397, AHYPO_022825, AHYPO_014598, AHYPO_008715, AHYPO_007363, AHYPO_010176, AHYPO_018283, AHYPO_001512, AHYPO_021852, AHYPO_005491, AHYPO_022269, AHYPO_010288, AHYPO_017901, AHYPO_021757, AHYPO_015661, AHYPO_018434, AHYPO_019603, AHYPO_007905, AHYPO_007315,
AHYPO_008276, AHYPO_019327, AHYPO_011017, AHYPO_022278, AHYPO_021714, AHYPO_005603, AHYPO_014948, AHYPO_021637, AHYPO_004996, AHYPO_010202, AHYPO_001997, AHYPO_012082, AHYPO_012332, AHYPO_019871, AHYPO_010387, AHYPO_011879, AHYPO_000949, AHYPO_004357, AHYPO_019174, AHYPO_018155, AHYPO_022550, AHYPO_020383, AHYPO_015841, AHYPO_005485, AHYPO_003618,
AHYPO_015484, AHYPO_018609, AHYPO_002200, AHYPO_008788, AHYPO_019443

Regulon: AHYPO_005775 targets
